# Chronic myeloid leukemia - Panthera pardus (leopard)
KEGG pathway ppad05220
Organism: Panthera pardus (leopard) (Eukaryotes > Animals > Mammals > Carnivora)
Projected from a reference pathway through KEGG orthologs, so not all of it need apply to this organism.
Class: Human Diseases > Cancer: specific types

Chronic myeloid leukemia (CML) is a clonal myeloproliferative disorder of a pluripotent stem cell. The natural history of CML has a triphasic clinical course comprising of an initial chronic phase (CP), which is characterized by expansion of functionally normal myeloid cells, followed by an accelerated phase (AP) and finally a more aggressive blast phase (BP), with loss of terminal differentiation capacity. On the cellular level, CML is associated with a specific chromosome abnormality, the t(9; 22) reciprocal translocation that forms the Philadelphia (Ph) chromosome. The Ph chromosome is the result of a molecular rearrangement between the c-ABL proto-oncogene on chromosome 9 and the BCR (breakpoint cluster region) gene on chromosome 22. The BCR/ABL fusion gene encodes p210 BCR/ABL, an oncoprotein, which, unlike the normal p145 c-Abl, has constitutive tyrosine kinase activity and is predominantly localized in the cytoplasm. While fusion of c-ABL and BCR is believed to be the primary cause of the chronic phase of CML, progression to blast crisis requires other molecular changes. Common secondary abnormalities include mutations in TP53, RB, and p16/INK4A, or overexpression of genes such as EVI1. Additional chromosome translocations are also observed,such as t(3;21)(q26;q22), which generates AML1-EVI1.

Interactions and regulation (reference wiring, genes placed by orthology)
* ABL1/BCR activates GRB2 and STAT5A/109258541 [STAT5B].
* ABL1/BCR activates the complex of CRK/CRKL + CBL and SHC1 group (SHC1, SHC2, SHC3, SHC4) by phosphorylation.
* ABL1/BCR acts indirectly on MYC.
* The complex of CRK/CRKL + CBL activates PIK3CB group (PIK3CB, PIK3CD, PIK3CA, PIK3R2, PIK3R3, PIK3R1).
* PIK3CB group is linked to AKT3/AKT2/AKT1 via Phosphatidylinositol-3,4,5-trisphosphate.
* AKT3/AKT2/AKT1 activates CHUK group (CHUK, IKBKB, IKBKG, 109261721 [IKBKG]) and MDM2 by phosphorylation.
* AKT3/AKT2/AKT1 inhibits BAD and CDKN1B by phosphorylation.
* BAD inhibits BCL2L1.
* CHUK group phosphorylates NFKBIA.
* MDM2 inhibits TP53.
* GRB2 activates GAB2 and SOS1/SOS2.
* GAB2 activates PIK3CB group and PTPN11/109273906 [PTPN11].
* SOS1/SOS2 activates HRAS/KRAS/NRAS.
* HRAS/KRAS/NRAS activates BRAF/RAF1/ARAF.
* BRAF/RAF1/ARAF activates MAP2K1/MAP2K2 by phosphorylation.
* MAP2K1/MAP2K2 activates MAPK1/MAPK3 by phosphorylation.
* STAT5A/109258541 [STAT5B] induces expression of BCL2L1.
* NFKB1/RELA dissociates from NFKBIA.
* 109255826 [CDKN2A]/109255843 [CDKN2A] has lost its interaction with MDM2.
* TP53 induces expression of CDKN1A.
* CDKN1A inhibits the complex of CDK4/CDK6 + CCND1.
* The complex of CDK4/CDK6 + CCND1 phosphorylates RB1.
* 109255826 [CDKN2A]/109255843 [CDKN2A] has lost its interaction with the complex of CDK4/CDK6 + CCND1.
* TP53 has lost its interaction with CDKN1A, GADD45B/GADD45A/GADD45G, BAX/109253093 [BAX]/109253096 [BAX], BAK1, DDB2 and POLK.
* E2F1/E2F2/E2F3 dissociates from RB1.
* TGFB1 group (TGFB1, TGFB2, TGFB3, 109257972 [TGFB1]) activates the complex of TGFBR2 + TGFBR1.
* The complex of TGFBR2 + TGFBR1 activates SMAD3 by phosphorylation.
* SMAD4 binds SMAD3.
* MECOM activates the complex of HDAC1/HDAC2 + CTBP2/CTBP1.
* MECOM/RUNX1 activates the complex of HDAC1/HDAC2 + CTBP2/CTBP1.

Genes
* PIK3CB (109259912): phosphatidylinositol 4,5-bisphosphate 3-kinase catalytic subunit beta isoform [K00922; EC 2.7.1.153]
* PIK3CD (109274075): phosphatidylinositol 4,5-bisphosphate 3-kinase catalytic subunit delta isoform isoform X1 [K00922; EC 2.7.1.153]
* PIK3CA (109275159): phosphatidylinositol 4,5-bisphosphate 3-kinase catalytic subunit alpha isoform [K00922; EC 2.7.1.153]
* CDK4 (109270390): cyclin-dependent kinase 4 isoform X1 [K02089; EC 2.7.11.22]
* CDK6 (109263689): cyclin-dependent kinase 6 [K02091; EC 2.7.11.22]
* BAD (109246663): bcl2-associated agonist of cell death [K02158]
* BAX (109253092): apoptosis regulator BAX [K02159]
* 109253093: apoptosis regulator BAX [K02159]
* 109253096: apoptosis regulator BAX [K02159]
* NFKB1 (109247385): nuclear factor NF-kappa-B p105 subunit isoform X1 [K02580]
* PIK3R2 (109247606): phosphatidylinositol 3-kinase regulatory subunit beta [K02649]
* PIK3R3 (109266953): phosphatidylinositol 3-kinase regulatory subunit gamma [K02649]
* PIK3R1 (109275060): phosphatidylinositol 3-kinase regulatory subunit alpha isoform X1 [K02649]
* HRAS (109259759): GTPase HRas [K02833]
* SOS1 (109265500): son of sevenless homolog 1 isoform X1 [K03099]
* SOS2 (109268505): son of sevenless homolog 2 isoform X1 [K03099]
* POLK (109274988): DNA polymerase kappa isoform X1 [K03511; EC 2.7.7.7]
* GRB2 (109276940): growth factor receptor-bound protein 2 [K04364]
* BRAF (109269114): serine/threonine-protein kinase B-raf isoform X1 [K04365; EC 2.7.11.1]
* RAF1 (109257492): RAF proto-oncogene serine/threonine-protein kinase isoform X1 [K04366; EC 2.7.11.1]
* MAP2K1 (109262816): dual specificity mitogen-activated protein kinase kinase 1 isoform X1 [K04368; EC 2.7.12.2]
* MAP2K2 (109255967): dual specificity mitogen-activated protein kinase kinase 2 isoform X1 [K04369; EC 2.7.12.2]
* MAPK1 (109259699): mitogen-activated protein kinase 1 [K04371; EC 2.7.11.24]
* MAPK3 (109261343): mitogen-activated protein kinase 3 [K04371; EC 2.7.11.24]
* MYC (109273136): myc proto-oncogene protein [K04377]
* TGFBR2 (109251365): TGF-beta receptor type-2 [K04388; EC 2.7.11.30]
* GADD45B (109257746): growth arrest and DNA damage-inducible protein GADD45 beta [K04402]
* GADD45A (109266705): growth arrest and DNA damage-inducible protein GADD45 alpha [K04402]
* GADD45G (109275530): growth arrest and DNA damage-inducible protein GADD45 gamma [K04402]
* CRK (109255155): adapter molecule crk isoform X1 [K04438]
* CRKL (109259695): crk-like protein [K04438]
* TP53 (109245932): cellular tumor antigen p53 [K04451]
* AKT3 (109251379): RAC-gamma serine/threonine-protein kinase isoform X1 [K04456; EC 2.7.11.1]
* AKT2 (109256570): RAC-beta serine/threonine-protein kinase [K04456; EC 2.7.11.1]
* AKT1 (109257810): RAC-alpha serine/threonine-protein kinase isoform X1 [K04456; EC 2.7.11.1]
* MECOM (109262104): [histone H3]-lysine9 N-methyltransferase (ecotropic virus integration site 1 protein) [K04462; EC 2.1.1.367]
* CHUK (109272766): inhibitor of nuclear factor kappa-B kinase subunit alpha isoform X1 [K04467; EC 2.7.11.10]
* CTBP2 (109252294): C-terminal-binding protein 2 isoform X1 [K04496; EC 1.1.1.428]
* CTBP1 (109259305): C-terminal-binding protein 1 isoform X1 [K04496; EC 1.1.1.428]
* SMAD4 (109275709): mothers against decapentaplegic homolog 4 isoform X1 [K04501]
* CCND1 (109246902): G1/S-specific cyclin-D1 [K04503]
* BCL2L1 (109272592): bcl-2-like protein 1 [K04570]
* TGFBR1 (109270084): TGF-beta receptor type-1 isoform X1 [K04674; EC 2.7.11.30]
* CBL (109278523): E3 ubiquitin-protein ligase CBL [K04707; EC 2.3.2.27]
* NFKBIA (109253320): NF-kappa-B inhibitor alpha [K04734]
* RELA (109246747): transcription factor p65 isoform X1 [K04735]
* HDAC1 (109255290): histone deacetylase 1 isoform X1 [K06067; EC 3.5.1.98]
* HDAC2 (109263573): histone deacetylase 2 isoform X1 [K06067; EC 3.5.1.98]
* SHC1 (109256269): SHC-transforming protein 1 isoform X1 [K06279]
* RB1 (109265951): retinoblastoma-associated protein isoform X1 [K06618]
* ABL1 (109250012): tyrosine-protein kinase ABL1 [K06619; EC 2.7.10.2]
* E2F3 (109252691): transcription factor E2F3 isoform X1 [K06620]
* 109255826: cyclin-dependent kinase inhibitor 2A [K06621]
* 109255843: cyclin-dependent kinase inhibitor 2A [K06621]
* CDKN1B (109268629): cyclin-dependent kinase inhibitor 1B isoform X1 [K06624]
* CDKN1A (109271531): cyclin-dependent kinase inhibitor 1 [K06625]
* MDM2 (109270482): E3 ubiquitin-protein ligase Mdm2 isoform X1 [K06643; EC 2.3.2.27]
* IKBKB (109262264): inhibitor of nuclear factor kappa-B kinase subunit beta isoform X1 [K07209; EC 2.7.11.10]
* IKBKG (109261148): NF-kappa-B essential modulator [K07210]
* 109261721: NF-kappa-B essential modulator-like [K07210]
* 109273906: tyrosine-protein phosphatase non-receptor type 11 [K07293; EC 3.1.3.48]
* PTPN11 (109277629): tyrosine-protein phosphatase non-receptor type 11 [K07293; EC 3.1.3.48]
* KRAS (109268745): GTPase KRas isoform X1 [K07827]
* NRAS (109272105): GTPase NRas [K07828]
* GAB2 (109267267): GRB2-associated-binding protein 2 isoform X1 [K08091]
* RUNX1 (109249750): runt-related transcription factor 1 isoform X1 [K08367]
* ARAF (109248156): serine/threonine-protein kinase A-Raf [K08845; EC 2.7.11.1]
* BCR (109277437): breakpoint cluster region protein isoform X1 [K08878; EC 2.7.11.1]
* E2F2 (109274297): transcription factor E2F2 [K09389]
* DDB2 (109245111): DNA damage-binding protein 2 isoform X1 [K10140]
* STAT5A (109258519): signal transducer and activator of transcription 5A [K11223]
* 109258541: signal transducer and activator of transcription 5B [K11224]
* 109257972: transforming growth factor beta-1-like isoform X1 [K13375]
* TGFB1 (109258015): transforming growth factor beta-1 isoform X1 [K13375]
* TGFB2 (109276581): transforming growth factor beta-2 isoform X1 [K13376]
* TGFB3 (109253865): transforming growth factor beta-3 isoform X1 [K13377]
* BAK1 (109271451): bcl-2 homologous antagonist/killer [K14021]
* SHC2 (109257730): SHC-transforming protein 2 isoform X1 [K17447]
* SHC3 (109275536): SHC-transforming protein 3 isoform X1 [K17448]
* SHC4 (109263016): SHC-transforming protein 4 [K17449]
* E2F1 (109272548): transcription factor E2F1 isoform X1 [K17454]
* SMAD3 (109262802): mothers against decapentaplegic homolog 3 isoform X1 [K23605]
